Organism: Achromobacter insolitus. Proteins placed by automatic annotation (unreviewed entries).

Sub-pathway: FAD from FMN
Step 1 of 1: FAD synthase (EC 2.7.7.2); riboflavin kinase (EC 2.7.1.26). Genes: ribF (LMG6000_05020, A0A6S7FI10)
  FMN + ATP + H(+) = FAD + diphosphate [RHEA:17237]
  riboflavin + ATP = FMN + ADP + H(+) [RHEA:14357]

Pathway: FAD biosynthesis (cofactor biosynthesis) in Achromobacter insolitus.
